Glycolysis in Methanospirillum hungatei JF-1

Class: Carbohydrate degradation. Proteins placed by automatic annotation (unreviewed entries).

Sub-pathway: D-glyceraldehyde 3-phosphate and glycerone phosphate from D-glucose
Step 2 of 4: glucose-6-phosphate isomerase (EC 5.3.1.9). Genes: Mhun_2600 (Q2FSV8)
  alpha-D-glucose 6-phosphate = beta-D-fructose 6-phosphate [RHEA:11816]
Step 3 of 4: diphosphate--fructose-6-phosphate 1-phosphotransferase (EC 2.7.1.90). Genes: pfp (Mhun_1465, Q2FP89)
  beta-D-fructose 6-phosphate + diphosphate = beta-D-fructose 1,6-bisphosphate + phosphate + H(+) [RHEA:13613]
Step 3 of 4: 6-phosphofructokinase (EC 2.7.1.11). Genes: Mhun_0556 (Q2FNI3)
  beta-D-fructose 6-phosphate + ATP = beta-D-fructose 1,6-bisphosphate + ADP + H(+) [RHEA:16109]

Sub-pathway: D-glyceraldehyde 3-phosphate from glycerone phosphate
Step 1 of 1: triose-phosphate isomerase (EC 5.3.1.1). Genes: tpiA (Mhun_1027, Q2FPI1)
  D-glyceraldehyde 3-phosphate = dihydroxyacetone phosphate [RHEA:18585]

Sub-pathway: pyruvate from D-glyceraldehyde 3-phosphate
Step 2 of 5: phosphoglycerate kinase (EC 2.7.2.3). Genes: pgk (Mhun_1194, Q2FM22)
  (2R)-3-phosphoglycerate + ATP = (2R)-3-phospho-glyceroyl phosphate + ADP [RHEA:14801]
Step 3 of 5: phosphoglycerate mutase (2,3-diphosphoglycerate-dependent) (EC 5.4.2.11); phosphoglycerate mutase (2,3-diphosphoglycerate-independent) (EC 5.4.2.12). Genes: Mhun_0447 (Q2FR21)
  (2R)-2-phosphoglycerate = (2R)-3-phosphoglycerate [RHEA:15901]
Step 5 of 5: pyruvate kinase (EC 2.7.1.40). Genes: Mhun_0465 (Q2FMN4)
  pyruvate + ATP = phosphoenolpyruvate + ADP + H(+) [RHEA:18157]
